228230.4 (emmamglass/ProbioticsAndWomensHealth): Synthesis and degradation of ketone bodies
Organism: Mycolicibacterium canariasense
3 reactions and 8 genes.
The model file names no subsystems; reactions are grouped by the subsystem or pathway that their identifiers have in BiGG, VMH, KEGG or MetaCyc, so a group may be only a fragment of its pathway.
Gene identifiers with a prefix, such as myn:MyAD_24210, appear to be sequence matches in KEGG and can belong to other species.

reaction | equation | compartment | EC | gene rule | PMID
3-Hydroxybutanoate:Nad+ Oxidoreductase, Glyoxysome | (R)-3-Hydroxybutanoate + NAD <-> Acetoacetate + NADH + H+ | cytosol | 1.1.1.30 | myn:MyAD_24210 or hak:KO116_00946 or lfc:LFE_1155 | -
Succinyl-Coa:Acetoacetate Coa-Transferase | Acetoacetate + Succinyl-CoA <-> Succinate + Acetoacetyl-CoA | cytosol | 2.8.3.5 | muz:H4N58_01925 or mgo:AFA91_29425 or muz:H4N58_01920 or mdx:BTO20_25755 | -
Hydroxymethylglutaryl Coenzyme A Lyase | HMG-CoA -> Acetyl-CoA + Acetoacetate | cytosol | 4.1.3.4 | msm:MSMEG_2072 | -